Glycine biosynthesis in Roseburia faecis

Class: Amino-acid biosynthesis. Proteins placed by automatic annotation (unreviewed entries).

Sub-pathway: glycine from L-serine
Step 1 of 1: glycine hydroxymethyltransferase (EC 2.1.2.1). Genes: glyA (M72_23181, A0A0M6WH56)
  (6R)-5,10-methylene-5,6,7,8-tetrahydrofolate + glycine + H2O = (6S)-5,6,7,8-tetrahydrofolate + L-serine [RHEA:15481]
